# Glycosaminoglycan biosynthesis - keratan sulfate - Babylonia areolata (ivory shell)
KEGG pathway barl00533
Organism: Babylonia areolata (ivory shell) (Eukaryotes > Animals > other Protostomes > Mollusks)
Projected from a reference pathway through KEGG orthologs, so not all of it need apply to this organism.
Only part of this genome's gene assignments is listed here.
Class: Metabolism > Glycan biosynthesis and metabolism

Genes:
* 143281598: glycoprotein 6-alpha-L-fucosyltransferase [K00717; EC 2.4.1.68]
* 143290253: carbohydrate sulfotransferase 6-like [K01022; EC 2.8.2.21]
* 143282265: beta-1,4-galactosyltransferase 2 [K07967; EC 2.4.1.22, 2.4.1.90, 2.4.1.38, 2.4.1.-]
* 143284094: beta-1,4-galactosyltransferase 4-like [K07968; EC 2.4.1.90, 2.4.1.38, 2.4.1.-]
